Pathway: Sulfur relay system - Trifolium pratense (red clover)
KEGG pathway tpra04122
Organism: Trifolium pratense (red clover) (Eukaryotes > Plants > Eudicots > Pea family)
Projected from a reference pathway through KEGG orthologs, so not all of it need apply to this organism.
Class: Genetic Information Processing > Folding, sorting and degradation

Ubiquitin and ubiquitin-like proteins (Ubls) are signalling messengers that control many cellular functions, such as cell proliferation, apoptosis, and DNA repair. It is suggested that Ub-protein modification evolved from prokaryotic sulfurtransfer systems. Molybdenum cofactor (Moco) and thiamin are sulfur-containing cofactors whose biosynthesis includes a key sulfur transfer step that uses unique sulfur carrier proteins, MoaD and ThiS. Ubiquitin, MoaD, and ThiS are all structurally related proteins whose C-termini are activated through adenylation by homologous E1-like enzymes. s2T biosynthesis may share similar chemistry with Moco and thiamin synthesis. In Saccharomyces cerevisiae, Urm1 and Uba4 function as part of a ubl protein conjugation system, though they have sequence homology to bacterial sulfur-transfer enzymes and the ability to function in sulfur transfer.

[Interactions and regulation (reference wiring, genes placed by orthology)]
- 123908426 [iscS]/123908511 [iscS] activates 123893928 [TST].
- 123893928 [TST] activates 123889541 [MOCS3]/123920402 [MOCS3].
- 123908426 [iscS]/123908511 [iscS] activates 123889541 [MOCS3]/123920402 [MOCS3].
- 123899972 [URM1] activates 123889541 [MOCS3]/123920402 [MOCS3].
- 123913797 [MOCS2B] binds 123889541 [MOCS3]/123920402 [MOCS3] and 123917424 [MOCS2A].

[Genes]
- 123893928: thiosulfate/3-mercaptopyruvate sulfurtransferase 2 [K01011; EC 2.8.1.1, 2.8.1.2]
- 123913797: molybdopterin synthase catalytic subunit [K03635; EC 2.8.1.12]
- 123913949: cyclic pyranopterin monophosphate synthase isoform X1 [K03637; EC 4.6.1.17]
- 123899034: GTP 3',8-cyclase, mitochondrial [K03639; EC 4.1.99.22]
- 123908426: cysteine desulfurase, mitochondrial-like [K04487; EC 2.8.1.7]
- 123908511: cysteine desulfurase, mitochondrial-like [K04487; EC 2.8.1.7]
- 123889541: adenylyltransferase and sulfurtransferase MOCS3-like [K11996; EC 2.7.7.80, 2.8.1.11]
- 123920402: adenylyltransferase and sulfurtransferase MOCS3 [K11996; EC 2.7.7.80, 2.8.1.11]
- 123899972: ubiquitin related modifier 1 [K12161]
- 123888328: cytoplasmic tRNA 2-thiolation protein 2 [K14169]
- 123917424: molybdopterin synthase sulfur carrier subunit [K21232]
